Organism: Laccaria bicolor S238N-H82. Proteins placed by automatic annotation (unreviewed entries).

Sub-pathway: succinate from succinyl-CoA (ligase route)
Step 1 of 1: succinate--CoA ligase (ADP-forming) (EC 6.2.1.5). Genes: LACBIDRAFT_301769 (B0CP89), LACBIDRAFT_300566 (B0CPE2)
  succinate + ATP + CoA = succinyl-CoA + ADP + phosphate [RHEA:17661]

Sub-pathway: fumarate from succinate (eukaryal route)
Step 1 of 1: succinate dehydrogenase (EC 1.3.5.1). Genes: LACBIDRAFT_182791 (B0CVI9), LACBIDRAFT_188373 (B0CVS9), LACBIDRAFT_247971 (B0D4W1)
  a quinone + succinate = fumarate + a quinol [RHEA:40523]

Pathway: tricarboxylic acid cycle (carbohydrate metabolism) in Laccaria bicolor S238N-H82.
